Amino acid metabolism > degradation > branched-chain amino acid > acyl-CoA dehydrogenase oxidation > ETF electron transfer flavoprotein heterodimer > subunit beta
Oryza alta, MapMan bin assignment (PLAZA 5.0)

Identifier: 4.2.7.8.1.2
Parent bin: Amino acid metabolism > degradation > branched-chain amino acid > acyl-CoA dehydrogenase oxidation > ETF electron transfer flavoprotein heterodimer

Genes assigned to this bin (2):
- GWHGAZTO028112
- GWHGAZTO077951
